# External stimuli response > pathogen > defense mechanisms > WRKY33-dependent plant immunity > transcription factor (WRKY33)

Organism: Oryza alta
Source: MapMan bin assignment (PLAZA 5.0)

Genes assigned to this bin (5):
GWHGAZTO005752 GWHGAZTO034211 GWHGAZTO035348 GWHGAZTO083135 GWHGAZTO084268

Identifier: 26.9.3.3.1
Parent bin: External stimuli response > pathogen > defense mechanisms > WRKY33-dependent plant immunity
